Clusters of the STRING functional association network
Organism: Fusobacterium nucleatum subsp. nucleatum ATCC 25586

Ribosome: FN0062, rplT, rpmI, rplM, rpsI, rplS, rpmE, rplU, rpmA, rpsD, rpsK, rpsM, infA, map, gltX, rpmF, rpsP, rpmB, FN1546, rpsG, rpsL, rpsB, rplO, rpmD, rpsE, rplR, rplF, rpsH, rpsN, rplE, FN1633, rplX, rplN, rpsQ, rpmC, rplP, rpsC, rplV, rpsS, rplB, rplW, rplD, rplC, rpsJ, rpsR, rpsF, rplI, rpsT, rpsO, FN2021, nusA, rplL, rplJ, rplA, rplK, nusG, rpmG
Mixed, incl. DUF34/NIF3 superfamily, and Uncharacterized transporter YisQ: FN1784, FN1785, FN1787, FN1789, FN1791
Mixed, incl. tRNA thio-modification, and Methyltransferase domain: mnmA1, miaA, obg, FN1919, mnmA2, FN1922, FN1923
Ribosomal protein: rplT, rpmI, rpsI, rplS, rpmE, rplU, rpmA, rpsD, rpsK, rpsM, rpmF, rpsP, rpmB, rpsG, rpsL, rpsB, rpsN, rpsQ, rpsC, rpsS, rplC, rpsJ, rpsR, rpsF, rplI, rpsT, rpsO, rplL, rplJ, rplA, rplK, rpmG
Mixed, incl. Butanoate metabolism, and Electron transport chain: FN0050, FN0084, FN0092, FN0199, FN0200, FN0201, FN0204, FN0261, FN0262, FN0271, FN0487, FN0495, FN0511, FN0783, FN0784, FN0785, FN0796, FN0814, FN0816, FN1019, FN1020, pckA, ldh, FN1170, ackA, FN1172, dinB, FN1376, FN1421, FN1424, FN1533, FN1534, FN1535, FN1536, FN1591, rnfA, rnfE, rnfG, rnfD, rnfC, FN1748, FN1749, FN1750, FN1751, FN1921, FN2031
Pyruvate metabolism, and Electron transport: FN0050, FN0084, FN0092, FN0261, FN0262, FN0487, FN0511, FN0796, FN0814, pckA, ldh, FN1170, ackA, FN1172, dinB, FN1376, FN1421, FN1591, rnfA, rnfE, rnfG, rnfD, rnfC, FN1748, FN1749, FN1750, FN1751, FN2031
Electron transport, and Thiamin diphosphate-binding fold: FN0050, FN1170, dinB, FN1421, FN1591, rnfA, rnfE, rnfG, rnfD, rnfC, FN1748, FN1749, FN1750, FN1751, FN2031
Pyruvate flavodoxin/ferredoxin oxidoreductase, thiamine diP-bdg, and Thiamin diphosphate-binding fold: FN1170, FN1421, FN1748, FN1749, FN1750, FN1751
Small ribosomal subunit, and Cytosolic large ribosomal subunit: rpsI, rplS, rplU, rpmA, rpsD, rpsK, rpsM, rpsP, rpsG, rpsL, rpsB, rpsN, rpsQ, rpsC, rpsS, rplC, rpsJ, rpsR, rpsF, rplI, rpsO, rplL, rplJ, rplA, rplK
Electron transport: rnfA, rnfE, rnfG, rnfD, rnfC
Small ribosomal subunit, and Large ribosomal subunit rRNA binding: rpsI, rpsD, rpsK, rpsM, rpsP, rpsG, rpsL, rpsB, rpsN, rpsQ, rpsC, rpsS, rplC, rpsJ, rpsF, rpsO, rplL, rplJ, rplA, rplK
Pyruvate metabolism, and Aldehyde dehydrogenase family: FN0084, FN0092, FN0261, FN0262, FN0487, FN0511, FN0796, FN0814, pckA, ldh, ackA, FN1172, FN1376
Propanoate metabolism, and Aldehyde dehydrogenase family: FN0084, FN0092, FN0261, FN0262, FN0814, ackA, FN1172
Small ribosomal subunit: rpsI, rpsD, rpsK, rpsM, rpsP, rpsG, rpsL, rpsB, rpsN, rpsQ, rpsC, rpsS, rpsJ, rpsF, rpsO
Lactate dehydrogenase activity, and PEP-utilising enzyme, C-terminal: FN0487, FN0511, FN0796, pckA, ldh, FN1376
Small ribosomal subunit: rpsD, rpsK, rpsM, rpsB, rpsN, rpsQ, rpsC, rpsS
Butanoate metabolism, and Electron transfer flavoprotein domain: FN0199, FN0200, FN0201, FN0204, FN0271, FN0495, FN0783, FN0784, FN0785, FN0816, FN1019, FN1020, FN1424, FN1533, FN1534, FN1535, FN1536, FN1921
Lipid oxidation, and acyl-CoA dehydrogenase activity: FN0271, FN0495, FN0783, FN0784, FN0785, FN1019, FN1020, FN1424, FN1533, FN1534, FN1535, FN1536
Electron transfer flavoprotein domain, and acyl-CoA dehydrogenase activity: FN0783, FN0784, FN0785, FN1533, FN1534, FN1535, FN1536
Lipid oxidation: FN0271, FN0495, FN1019, FN1020, FN1424
Benzoate degradation, and 3-hydroxyacyl-[acyl-carrier-protein] dehydratase activity: FN0199, FN0200, FN0201, FN0204, FN0816, FN1921
Glycolysis / Gluconeogenesis, and Phosphotransferase system (PTS): FN0294, FN0295, fda, pfkA, FN0652, pgk, FN0680, gpmA, FN0730, fbp, FN0915, FN0965, FN1159, FN1164, tpiA, FN1439, FN1440, FN1441, FN1491, FN1547, eno, FN1765, FN1782, FN1793, FN1794, FN1874, pgi
Pentose phosphate pathway, and Glycolysis: FN0294, FN0295, fda, pfkA, FN0652, pgk, FN0680, fbp, FN1159, tpiA, eno, FN1765, FN1874, pgi
Glycolysis: FN0652, pgk, tpiA, eno, FN1765, pgi
Phosphotransferase system: FN0915, FN1164, FN1547, FN1782, FN1793, FN1794
Mixed, incl. LUD domain, and HSP20-like chaperone: FN0052, FN1537, FN1538, FN1539, FN1540, FN1541, FN1542, menG, FN1544, FN1545
LUD domain, and Quinone metabolic process: FN1539, FN1540, FN1541, FN1542, menG
Mostly uncharacterized, incl. Chromosome segregation, and glutaminyl-tRNA synthase (glutamine-hydrolyzing) activity: asnS, coaD, der, FN0702, FN0703, FN0704, FN0707, FN0708, murJ, FN0710, FN0711, FN0712, FN0713, FN0714, FN0715, FN0716, FN0717, FN0718, FN0719, efp, FN0747, FN0748, FN0749, FN0750, FN0752, gatB, gatA, gatC, FN0756, FN0757, FN0759, FN0760, coaX, smc, cmk, FN1805
Mixed, incl. Coenzyme A metabolic process, and Chromate transport: coaD, FN0707, murJ, FN0710, FN0711, FN0712, FN0713, FN0714, FN0715, FN0716, FN0717, FN0718, FN0719, efp, coaX
Chromate transport, and Peptidoglycan transport: FN0707, murJ, FN0710, FN0712, FN0713
